Organism: Pelagivirga sediminicola. Proteins placed by automatic annotation (unreviewed entries).

Sub-pathway: L-histidine from 5-phospho-alpha-D-ribose 1-diphosphate
Step 1 of 9: ATP phosphoribosyltransferase (EC 2.4.2.17). Genes: DC366_13435 (A0A2T7G4Q4)
  1-(5-phospho-beta-D-ribosyl)-ATP + diphosphate = 5-phospho-alpha-D-ribose 1-diphosphate + ATP [RHEA:18473]
Step 2 of 9: phosphoribosyl-ATP diphosphatase (EC 3.6.1.31). Genes: hisE (DC366_03115, A0A2T7GBY6)
  1-(5-phospho-beta-D-ribosyl)-ATP + H2O = 1-(5-phospho-beta-D-ribosyl)-5'-AMP + diphosphate + H(+) [RHEA:22828]
Step 3 of 9: phosphoribosyl-AMP cyclohydrolase (EC 3.5.4.19); phosphoribosyl-ATP diphosphatase (EC 3.6.1.31). Genes: hisI (DC366_01405, A0A2T7GCB2)
  1-(5-phospho-beta-D-ribosyl)-5'-AMP + H2O = 1-(5-phospho-beta-D-ribosyl)-5-[(5-phospho-beta-D-ribosylamino)methylideneamino]imidazole-4-carboxamide [RHEA:20049]
  1-(5-phospho-beta-D-ribosyl)-ATP + H2O = 1-(5-phospho-beta-D-ribosyl)-5'-AMP + diphosphate + H(+) [RHEA:22828]
Step 4 of 9: 1-(5-phosphoribosyl)-5-[(5-phosphoribosylamino)methylideneamino]imidazole-4-carboxamide isomerase (EC 5.3.1.16). Genes: hisA (DC366_03105, A0A2T7GBY5)
  1-(5-phospho-beta-D-ribosyl)-5-[(5-phospho-beta-D-ribosylamino)methylideneamino]imidazole-4-carboxamide = 5-[(5-phospho-1-deoxy-D-ribulos-1-ylimino)methylamino]-1-(5-phospho-beta-D-ribosyl)imidazole-4-carboxamide [RHEA:15469]
Step 5 of 9: imidazole glycerol-phosphate synthase (EC 4.3.2.10). Genes: hisF (DC366_03110, A0A2T7GC22)
  5-[(5-phospho-1-deoxy-D-ribulos-1-ylimino)methylamino]-1-(5-phospho-beta-D-ribosyl)imidazole-4-carboxamide + L-glutamine = D-erythro-1-(imidazol-4-yl)glycerol 3-phosphate + 5-amino-1-(5-phospho-beta-D-ribosyl)imidazole-4-carboxamide + L-glutamate + H(+) [RHEA:24793]
Step 5 of 9: imidazole glycerol-phosphate synthase (EC 4.3.2.10); glutaminase (EC 3.5.1.2). Genes: hisH (DC366_03100, A0A2T7GBZ2)
  5-[(5-phospho-1-deoxy-D-ribulos-1-ylimino)methylamino]-1-(5-phospho-beta-D-ribosyl)imidazole-4-carboxamide + L-glutamine = D-erythro-1-(imidazol-4-yl)glycerol 3-phosphate + 5-amino-1-(5-phospho-beta-D-ribosyl)imidazole-4-carboxamide + L-glutamate + H(+) [RHEA:24793]
  L-glutamine + H2O = L-glutamate + NH4(+) [RHEA:15889]
Step 6 of 9: imidazoleglycerol-phosphate dehydratase (EC 4.2.1.19). Genes: hisB (DC366_03095, A0A2T7GBX4)
  D-erythro-1-(imidazol-4-yl)glycerol 3-phosphate = 3-(imidazol-4-yl)-2-oxopropyl phosphate + H2O [RHEA:11040]
Step 7 of 9: histidinol-phosphate transaminase (EC 2.6.1.9). Genes: hisC (DC366_12295, A0A2T7G643)
  L-histidinol phosphate + 2-oxoglutarate = 3-(imidazol-4-yl)-2-oxopropyl phosphate + L-glutamate [RHEA:23744]
Step 9 of 9: histidinol dehydrogenase (EC 1.1.1.23). Genes: hisD (DC366_14000, A0A2T7G4Y0)
  L-histidinol + 2 NAD(+) + H2O = L-histidine + 2 NADH + 3 H(+) [RHEA:20641]

Not placed at a step:
Other members. Genes: DC366_19560 (A0A2T7G0I6)

Pathway: L-histidine biosynthesis (amino-acid biosynthesis) in Pelagivirga sediminicola.
